Pantothenate and CoA biosynthesis in Candidatus Filomicrobium marinum
Subsystem of KBase model GCF_000981545.1, a genome-scale metabolic model of Candidatus Filomicrobium marinum. It holds 11 reactions and 11 genes.
The model file names no subsystems; reactions are grouped by the subsystem or pathway that their identifiers have in BiGG, VMH, KEGG or MetaCyc, so a group may be only a fragment of its pathway.

- ATP + PAN <-> ADP + H+ + 4-phosphopantothenate in the cytosol. ATP:pantothenate 4'-phosphotransferase (EC 2.7.1.33), encoded by YBN1229_RS04770.
- CTP + L-Cysteine + 4-phosphopantothenate -> PPi + CMP + 2 H+ + (R)-4'-Phosphopantothenoyl-L-cysteine in the cytosol. (R)-4'-Phosphopantothenate:L-cysteine ligase (EC 6.3.2.5), encoded by YBN1229_RS05500.
- H+ + (R)-4'-Phosphopantothenoyl-L-cysteine -> CO2 + Phosphopantetheine in the cytosol. N-[(R)-4'-Phosphopantothenoyl]-L-cysteine carboxy-lyase (EC 4.1.1.36), encoded by YBN1229_RS05500.
- ATP + Phosphopantetheine <-> PPi + Dephospho-CoA in the cytosol. ATP:pantetheine-4'-phosphate adenylyltransferase (EC 2.7.7.3), encoded by YBN1229_RS02355.
- ATP + Dephospho-CoA -> ADP + CoA + H+ in the cytosol. ATP:dephospho-CoA 3'-phosphotransferase (EC 2.7.1.24), encoded by YBN1229_RS04850.
- ATP + L-Cysteine + 4-phosphopantothenate -> PPi + AMP + 2 H+ + (R)-4'-Phosphopantothenoyl-L-cysteine in the cytosol. (R)-4'-Phosphopantothenate:L-cysteine ligase (EC 6.3.2.5, 6.3.2.51), encoded by YBN1229_RS05500.
- NADP + Pantoate <-> NADPH + H+ + 2-Dehydropantoate in the cytosol. (R)-Pantoate:NADP+ 2-oxidoreductase (EC 1.1.1.169), encoded by YBN1229_RS15115 or (YBN1229_RS03420 and YBN1229_RS06705).
- H2O + 3-Methyl-2-oxobutanoate + 5-10-Methylenetetrahydrofolate <-> Tetrahydrofolate + 2-Dehydropantoate in the cytosol. 5,10-Methylenetetrahydrofolate:3-methyl-2-oxobutanoate hydroxymethyltransferase (EC 2.1.2.11), encoded by YBN1229_RS03370 and YBN1229_RS10785 and YBN1229_RS00180.
- NADPH + H+ + ALCTT <-> NADP + 2,3-Dihydroxy-isovalerate in the cytosol. 2,3-Dihydroxy-3-methylbutanoate:NADP+ oxidoreductase (isomerizing) (EC 1.1.1.86), encoded by YBN1229_RS15115.
- 2,3-Dihydroxy-isovalerate -> H2O + 3-Methyl-2-oxobutanoate in the cytosol. 2,3-Dihydroxy-3-methylbutanoate hydro-lyase (EC 4.2.1.9), encoded by YBN1229_RS11845.
- CoA + apo-ACP -> Adenosine 3-5-bisphosphate + ACP in the cytosol. CoA:apo-[acyl-carrier-protein] pantetheinephosphotransferase (EC 2.7.8.-, 2.7.8.7), no gene assigned.